methylglyoxal degradation III

Organism: Vitis vinifera
Source: GrapeCyc enzyme list, placed on PMN pathways by enzyme name (computationally predicted pathway/genome database)

Identifier: PWY-5453
Pathway class: Methylglyoxal Detoxification
Linked pathways: methylglyoxal -> L-threonine degradation III (to methylglyoxal)
Evidence in the reference record: experimental

Summary (from the reference record of this pathway):
General Background

Methylglyoxal is produced in small amounts during glycolysis (via glycerone phosphate), fatty acid metabolism (via acetone), and protein metabolism (via aminoacetone). Methylglyoxal is highly toxic, most likely as a result of its interaction with protein side chains (see [PMID 10597025] for a review). There are several pathways for the detoxification of methylglyoxal, based on different enzymes that are able to convert methylglyoxal to less toxic compounds. These enzymes include glyoxalase enzymes, methylglyoxal reductases, aldose reductases, aldehyde reductases and methylglyoxal dehydrogenases.

About This Pathway

There are several pathways for the removal of methylglyoxal. In this pathway, methylglyoxal is reduced to acetol by the action of various enymes possessing L-glyceraldehyde 3-phosphate reductase activity. Most of the enzymes that have been characterized with this activity belong to the family of NADPH-dependent aldo-keto reductases (AKRs). For example, the human aldose reductase (EC 1.1.1.21) and aldehyde reductase (EC 1.1.1.2) are both capable of reducing methylglyoxal to acetol [PMID 1537826]. Other mammalian AKRs that were shown to catalyze this reaction include AKR1, AKR1A, AKR1B1, AKR7, AKR7A2 and AKR7A5 [PMID 16919, 10510318, 12123834, 12604212].

Several Escherichia coli K-12 enzymes homologous to the mammalian AKRs have also been shown to catalyze the same reaction [PMID 9095467]. Overexpression of the aldo-keto reductase AKR14A1, encoded by the yghZ gene, leads to increased resistance to methylglyoxal [PMID 12583903]. In addition, three other genes ( yeaE, dkgA, and dkgB) were shown to encode proteins with similar activities [PMID 16077126]. All four proteins were purified, and shown to catalyze the reaction in vitro, in the presence of NADPH. A similar enzyme has been identified in cyanobacteria [PMID 16804176].

A variation has been found in the Saccharomycete fungus Cyberlindnera mrakii, in which an NADH-dependent methylglyoxal reductase has been documented [Inoue92].

Prolonged incubations of Escherichia coli cell-free extracts with methylglyoxal resulted in conversion of acetol to (S)-propane-1,2-diol [PMID 16077126]. The enzyme proposed to catalyze this reaction is L-1,2-propanediol dehydrogenase / glycerol dehydrogenase [PMID 6183251, 3920199]. A similar conversion has been observed in other microorganisms, such as Thermoanaerobacterium thermosaccharolyticum [Cameron86]. In bacteria (S)-propane-1,2-diol is a dead-end metabolite and exits the cell rapidly [PMID 2644239].

The same reaction has also been observed in mammalian systems, where it is catalyzed by aldose reductase [PMID 1537826]. In mammals (S)-propane-1,2-diol is metabolized in the liver to L-lactate [PMID 1537826].

Reactions in order:
1. H+ + methylglyoxal + NADPH => hydroxyacetone + NADP+ (EC 1.1.1.21; RXN0-4281)
   enzyme: methylglyoxal reductase, encoded by Vitvi01g01440, Vitvi08g01259, Vitvi08g01260, Vitvi08g01826, Vitvi08g01828, Vitvi08g02209, Vitvi08g02210, Vitvi08g04241, Vitvi14g00257, Vitvi00g04116
2. hydroxyacetone + NADH + H+ <=> (S)-propane-1,2-diol + NAD+ (RXN-8632)
   no enzyme is linked to this step in the database

Genes (10): Vitvi01g01440, Vitvi08g01259, Vitvi08g01260, Vitvi08g01826, Vitvi08g01828, Vitvi08g02209, Vitvi08g02210, Vitvi08g04241, Vitvi14g00257, Vitvi00g04116
